Organism: Mus musculus

Inferred computationally, by protein orthology, from the curated human pathway; names of forms and residue numbers follow that pathway's proteins.

Steps, following the curated links (steps without a link are placed after those that make their inputs):

Step 1: Activation of ISG15 by UBA7 E1 enzyme
Equation: ATP + UBA7 + ISG15 -> AMP + PPi + ISG15:UBA7
Location: cytosol
Enzyme or catalyst: UBA7, ISG15 activating enzyme activity
Where:
  ISG15:UBA7 = complex of UBA7, ISG15
Evidence (PubMed): 18583345, 19073728
Leads to: step 2

Step 2: Transfer of ISG15 from E1 to E2 (UBCH8)
Equation: ISG15:UBA7 + UBE2L6 -> ISG15:UBCH8 + UBA7
Location: cytosol
Enzyme or catalyst: UBE2L6, ISG15 conjugating enzyme activity
Where:
  ISG15:UBCH8 = complex of ISG15, UBE2L6
Evidence (PubMed): 18583345, 15485925, 15131269, 11157743
Leads to: step 3

Step 3: Interaction of E3 ligase with ISG15:E2 complex
Equation: ISG15:UBCH8 + ISG15 E3 ligases -> ISG15:UBCH8:ISG15 E3 ligase
Location: cytosol
Where:
  ISG15 E3 ligases = any of ARIH1, TRIM25
  ISG15:UBCH8:ISG15 E3 ligase = complex of ISG15:UBCH8, ISG15 E3 ligases
Evidence (PubMed): 16352599, 17289916, 16407192, 16815975
Leads to: step 9, step 6, step 4, step 8, step 7
Leads on, in another pathway, to: ISGylation of PKR

Step 4: ISGylation of host proteins
Equation: ISG15 targets + ISG15:UBCH8:ISG15 E3 ligase -> ISG15 E3 ligases + ISGylated host proteins + UBE2L6
Location: cytosol
Enzyme or catalyst: ISG15:UBCH8:ISG15 E3 ligase, ISG15 ligase activity (active unit: ISG15 E3 ligases)
Where:
  ISG15 targets = any of UBE2E1, MAPK3, JAK1, PLCG1, STAT1, Eif2ak2, BECN1, MX1 (Mx2), DDX58 (Rigi)
  ISGylated host proteins = complex of ISG15 targets, ISG15
Evidence (PubMed): 16009940, 16139798, 12582176

Step 5: Regulation of protein ISGylation by ISG15 deconjugating enzyme USP18
Equation: ISGylated host proteins -> ISG15 targets + polypeptide
Location: cytosol
Enzyme or catalyst: USP18, ISG15-specific peptidase activity
Evidence (PubMed): 16710296, 11788588, 20181693, 17692280

Step 6: ISGylation of IRF3
Equation: ISG15:UBCH8:ISG15 E3 ligase + IRF3 -> ISGylated IRF3 + ISG15 E3 ligases + UBE2L6
Location: cytosol
Enzyme or catalyst: ISG15:UBCH8:ISG15 E3 ligase, ISG15 ligase activity (active unit: ISG15 E3 ligases)
Where:
  ISGylated IRF3 = complex of IRF3, ISG15
Evidence (PubMed): 20308324, 21994614, 16914094, 20153823

Step 7: ISGylation of host protein filamin B
Equation: ISG15:UBCH8:ISG15 E3 ligase + FLNB -> ISGylated Filamin B + ISG15 E3 ligases + UBE2L6
Location: cytosol
Enzyme or catalyst: ISG15:UBCH8:ISG15 E3 ligase, ISG15 ligase activity (active unit: ISG15 E3 ligases)
Where:
  ISGylated Filamin B = complex of ISG15, FLNB
Evidence (PubMed): 19270716, 16009940, 20946978, 12582176, 20153823

Step 8: ISGylation of E2 conjugating enzymes
Equation: ISG15:UBCH8:ISG15 E3 ligase + E2 congugating enzymes -> ISGylated E2 conjugating enzymes + ISG15 E3 ligases + UBE2L6
Location: cytosol
Enzyme or catalyst: ISG15:UBCH8:ISG15 E3 ligase, ISG15 ligase activity (active unit: ISG15 E3 ligases)
Where:
  E2 congugating enzymes = any of UBE2E1, UBE2N
  ISGylated E2 conjugating enzymes = complex of E2 congugating enzymes, ISG15
Evidence (PubMed): 16122702, 16112642, 16428300, 20153823

Step 9: ISGylation of protein phosphatase 1 beta (PP2CB)
Equation: PPM1B + ISG15:UBCH8:ISG15 E3 ligase -> ISG15 E3 ligases + UBE2L6 + ISGylated PP2CB
Location: cytosol
Enzyme or catalyst: ISG15:UBCH8:ISG15 E3 ligase, ISG15 ligase activity (active unit: ISG15 E3 ligases)
Where:
  ISGylated PP2CB = complex of PPM1B, ISG15
Evidence (PubMed): 16872604, 20946978, 20153823

Step 10: ISGylation of protein translation regulator 4EHP
Equation: ISG15:UBCH8:ARIH1 + EIF4E2 -> ARIH1 + UBE2L6 + ISGylated 4EHP
Location: cytosol
Where:
  ISG15:UBCH8:ARIH1 = complex of ISG15:UBCH8, ARIH1
  ISGylated 4EHP = complex of ISG15, EIF4E2
Evidence (PubMed): 17289916

Step 11: Competitive inhibition of translation initiation by ISGylated 4EHP
Equation: eIF4F:mRNA + ISGylated 4EHP -> EIF4F + ISGylated 4EHP:mRNA
Location: cytosol
Where:
  eIF4F:mRNA = complex of EIF4F, Ghost homologue of mRNA
  EIF4F = complex of EIF4E1/EIF4E3, eIF4A, EIF4G
  EIF4E1/EIF4E3 = any of EIF4E3, Eif4e
  eIF4A = any of Eif4a1, EIF4A2, EIF4A3(2-411)
  EIF4G = any of EIF4G2, EIF4G3, EIF4G1
  ISGylated 4EHP:mRNA = complex of ISGylated 4EHP, Ghost homologue of mRNA
Evidence (PubMed): 17289916, 15153109, 10872469

Step 12: Interaction of ISG15 with NEDD4 and inhibition of Ebola virus budding
Equation: ISG15 + NEDD4 -> ISG15:NEDD4
Location: cytosol
Where:
  ISG15:NEDD4 = complex of ISG15, NEDD4
Evidence (PubMed): 12525615, 18305167, 11095724, 18287095, 20153823

Participating genes (29): Arih1, Becn1, Eif2ak2, Eif4a1, Eif4a2, Eif4a3, Eif4e, Eif4e2, Eif4e3, Eif4g1, Eif4g2, Eif4g3, Flnb, Irf3, Isg15, Jak1, Mapk3, Mx2, Nedd4, Plcg1, Ppm1b, Rigi, Stat1, Trim25, Uba7, Ube2e1, Ube2l6, Ube2n, Usp18

Name of the pathway: ISG15 antiviral mechanism
Reactome R-MMU-1169408

Part of: Antiviral mechanism by IFN-stimulated genes

Evidence (PubMed): 20946978, 16009940, 15970528, 12582176, 20153823